Alpha-ribazole biosynthesis in Devosia limi DSM 17137

Class: Nucleoside biosynthesis. Proteins placed by automatic annotation (unreviewed entries).

Sub-pathway: alpha-ribazole from 5,6-dimethylbenzimidazole
Step 1 of 2: nicotinate-nucleotide--dimethylbenzimidazole phosphoribosyltransferase (EC 2.4.2.21). Genes: cobT (VW29_15830, A0A0F5LK13)
  5,6-dimethylbenzimidazole + nicotinate beta-D-ribonucleotide = alpha-ribazole 5'-phosphate + nicotinate + H(+) [RHEA:11196]
